# Citrate cycle (TCA cycle) - Chondrinema litorale
KEGG pathway clit00020
Organism: Chondrinema litorale (Prokaryotes > Bacteria > Bacteroidota > Chondrinema)
Projected from a reference pathway through KEGG orthologs, so not all of it need apply to this organism.
Class: Metabolism > Carbohydrate metabolism

The citrate cycle (TCA cycle, Krebs cycle) is an important aerobic pathway for the final steps of the oxidation of carbohydrates and fatty acids. The cycle starts with acetyl-CoA, the activated form of acetate, derived from glycolysis and pyruvate oxidation for carbohydrates and from beta oxidation of fatty acids. The two-carbon acetyl group in acetyl-CoA is transferred to the four-carbon compound of oxaloacetate to form the six-carbon compound of citrate. In a series of reactions two carbons in citrate are oxidized to CO2 and the reaction pathway supplies NADH for use in the oxidative phosphorylation and other metabolic processes. The pathway also supplies important precursor metabolites including 2-oxoglutarate. At the end of the cycle the remaining four-carbon part is transformed back to oxaloacetate. According to the genome sequence data, many organisms seem to lack genes for the full cycle, but contain genes for specific segments.

[Citrate cycle (TCA cycle, Krebs cycle) (module M00009, complete in this genome)]
Step 1: Acetyl-CoA + Oxaloacetate <=> Citrate. Citrate + CoA <=> Acetyl-CoA + H2O + Oxaloacetate (R00351, EC 2.3.3.1). Catalysed by citrate synthase: OQ292_17670.
Step 2: Citrate <=> Isocitrate. Citrate <=> cis-Aconitate + H2O (R01325, EC 4.2.1.3). Catalysed by aconitate hydratase: OQ292_07345. Then: Isocitrate <=> cis-Aconitate + H2O (R01900, EC 4.2.1.3). Catalysed by aconitate hydratase: OQ292_07345. Alternatively: Citrate <=> Isocitrate (R01324, EC 4.2.1.3). Catalysed by aconitate hydratase: OQ292_07345.
Step 3: Isocitrate => 2-Oxoglutarate. Isocitrate + NADP+ <=> Oxalosuccinate + NADPH + H+ (R01899, EC 1.1.1.42). Catalysed by isocitrate dehydrogenase: OQ292_16010. Then: Oxalosuccinate <=> 2-Oxoglutarate + CO2 (R00268, EC 1.1.1.42). Catalysed by isocitrate dehydrogenase: OQ292_16010. Alternatively: Isocitrate + NADP+ <=> 2-Oxoglutarate + CO2 + NADPH + H+ (R00267, EC 1.1.1.42). Catalysed by isocitrate dehydrogenase: OQ292_16010.
Step 4: 2-Oxoglutarate + Enzyme N6-(lipoyl)lysine => [Dihydrolipoyllysine-residue succinyltransferase] S-succinyldihydrolipoyllysine. 2-Oxoglutarate + Thiamin diphosphate <=> 3-Carboxy-1-hydroxypropyl-ThPP + CO2 (R00621, EC 1.2.4.2). Catalysed by 2-oxoglutarate dehydrogenase E1 component: OQ292_16795. Then: 3-Carboxy-1-hydroxypropyl-ThPP + Enzyme N6-(lipoyl)lysine <=> [Dihydrolipoyllysine-residue succinyltransferase] S-succinyldihydrolipoyllysine + Thiamin diphosphate (R03316, EC 1.2.4.2). Catalysed by 2-oxoglutarate dehydrogenase E1 component: OQ292_16795. Alternatively: 2-Oxoglutarate + Enzyme N6-(lipoyl)lysine <=> [Dihydrolipoyllysine-residue succinyltransferase] S-succinyldihydrolipoyllysine + CO2 (R01700, EC 1.2.4.2). Catalysed by 2-oxoglutarate dehydrogenase E1 component: OQ292_16795.
Step 5: [Dihydrolipoyllysine-residue succinyltransferase] S-succinyldihydrolipoyllysine <=> Succinyl-CoA + Enzyme N6-(dihydrolipoyl)lysine. Succinyl-CoA + Enzyme N6-(dihydrolipoyl)lysine <=> CoA + [Dihydrolipoyllysine-residue succinyltransferase] S-succinyldihydrolipoyllysine (R02570, EC 2.3.1.61). Catalysed by 2-oxoglutarate dehydrogenase E2 component (dihydrolipoamide succinyltransferase): OQ292_11900, odhB (OQ292_16800).
Step 6: Enzyme N6-(dihydrolipoyl)lysine <=> Enzyme N6-(lipoyl)lysine. Enzyme N6-(dihydrolipoyl)lysine + NAD+ <=> Enzyme N6-(lipoyl)lysine + NADH + H+ (R07618, EC 1.8.1.4). Catalysed by dihydrolipoyl dehydrogenase: lpdA (OQ292_03050), lpdA (OQ292_16805).
Step 7: Succinyl-CoA <=> Succinate. ATP + Succinate + CoA <=> ADP + Orthophosphate + Succinyl-CoA (R00405, EC 6.2.1.5). Catalysed by succinyl-CoA synthetase alpha subunit: sucD (OQ292_12095); succinyl-CoA synthetase beta subunit: sucC (OQ292_04510). Alternatively: Succinyl-CoA + Acetate <=> Acetyl-CoA + Succinate (R10343, EC 2.8.3.18). Catalysed by succinyl-CoA:acetate CoA-transferase: OQ292_06175.
Step 8: Succinate <=> Fumarate. Quinone + Succinate <=> Hydroquinone + Fumarate (R02164, EC 1.3.5.1). Catalysed by succinate dehydrogenase flavoprotein subunit: OQ292_16000; succinate dehydrogenase iron-sulfur subunit: OQ292_16005; succinate dehydrogenase cytochrome b subunit: OQ292_15995.
Step 9: Fumarate <=> (S)-Malate. (S)-Malate <=> Fumarate + H2O (R01082, EC 4.2.1.2). Catalysed by fumarate hydratase, class II: fumC (OQ292_00460).
Step 10: (S)-Malate <=> Oxaloacetate. (S)-Malate + NAD+ <=> Oxaloacetate + NADH + H+ (R00342, EC 1.1.1.37). Catalysed by malate dehydrogenase: mdh (OQ292_01950).

[Pyruvate oxidation, pyruvate => acetyl-CoA (module M00307, complete in this genome)]
Step 1: Pyruvate + Thiamin diphosphate => 2-(alpha-Hydroxyethyl)thiamine diphosphate. Pyruvate + Thiamin diphosphate <=> 2-(alpha-Hydroxyethyl)thiamine diphosphate + CO2 (R00014, EC 1.2.4.1). Catalysed by pyruvate dehydrogenase E1 component subunit alpha: pdhA (OQ292_16480); pyruvate dehydrogenase E1 component subunit beta: OQ292_14635.
Step 2: 2-(alpha-Hydroxyethyl)thiamine diphosphate + Enzyme N6-(lipoyl)lysine <=> [Dihydrolipoyllysine-residue acetyltransferase] S-acetyldihydrolipoyllysine + Thiamin diphosphate (R03270, EC 1.2.4.1). Catalysed by pyruvate dehydrogenase E1 component subunit alpha: pdhA; pyruvate dehydrogenase E1 component subunit beta: OQ292_14635.
Step 3: [Dihydrolipoyllysine-residue acetyltransferase] S-acetyldihydrolipoyllysine <=> Acetyl-CoA + Enzyme N6-(dihydrolipoyl)lysine. Acetyl-CoA + Enzyme N6-(dihydrolipoyl)lysine <=> CoA + [Dihydrolipoyllysine-residue acetyltransferase] S-acetyldihydrolipoyllysine (R02569, EC 2.3.1.12). Catalysed by pyruvate dehydrogenase E2 component (dihydrolipoyllysine-residue acetyltransferase): OQ292_11175.
* Alternative to steps 1-3: Pyruvate => Acetyl-CoA. Pyruvate + CoA + NAD+ <=> Acetyl-CoA + CO2 + NADH + H+ (R00209, EC 1.2.1.104). Catalysed by pyruvate dehydrogenase E1 component subunit alpha: pdhA; pyruvate dehydrogenase E1 component subunit beta: OQ292_14635; dihydrolipoyl dehydrogenase: lpdA; pyruvate dehydrogenase E2 component (dihydrolipoyllysine-residue acetyltransferase): OQ292_11175. Alternatively: 2 Reduced ferredoxin + Acetyl-CoA + CO2 + 2 H+ <=> 2 Oxidized ferredoxin + Pyruvate + CoA (R01196, EC 1.2.7.1). Catalysed by pyruvate-ferredoxin/flavodoxin oxidoreductase: nifJ (OQ292_19895). Alternatively: Pyruvate + CoA + Oxidized flavodoxin <=> Acetyl-CoA + CO2 + Reduced flavodoxin (R10866, EC 1.2.8.1). Catalysed by pyruvate-ferredoxin/flavodoxin oxidoreductase: nifJ.
Step 4: Enzyme N6-(dihydrolipoyl)lysine <=> Enzyme N6-(lipoyl)lysine. Reaction R07618 (lpdA), as in step 6 of module M00009.

[Further reactions]
* Oxaloacetate => Phosphoenolpyruvate. ATP + Oxaloacetate <=> ADP + Phosphoenolpyruvate + CO2 (R00341, EC 4.1.1.49). Catalysed by phosphoenolpyruvate carboxykinase (ATP): pckA (OQ292_07930), pckA (OQ292_19265).
* Pyruvate => Oxaloacetate. ATP + Pyruvate + HCO3- <=> ADP + Orthophosphate + Oxaloacetate (R00344, EC 6.4.1.1). Catalysed by pyruvate carboxylase subunit B: OQ292_16745.

[Compounds on the reference map, across all species]
Pyruvate; Acetyl-CoA; 2-Oxoglutarate; Oxaloacetate; Succinate; Thiamin diphosphate; Phosphoenolpyruvate; Succinyl-CoA; Fumarate; (S)-Malate; Citrate; Isocitrate; cis-Aconitate; 2-(alpha-Hydroxyethyl)thiamine diphosphate; Oxalosuccinate; 3-Carboxy-1-hydroxypropyl-ThPP; Enzyme N6-(lipoyl)lysine; Enzyme N6-(dihydrolipoyl)lysine; [Dihydrolipoyllysine-residue succinyltransferase] S-succinyldihydrolipoyllysine; [Dihydrolipoyllysine-residue acetyltransferase] S-acetyldihydrolipoyllysine

[Modules complete in this genome]
* Citrate cycle, first carbon oxidation, oxaloacetate => 2-oxoglutarate (M00010)
* Citrate cycle, second carbon oxidation, 2-oxoglutarate => oxaloacetate (M00011)
* Gluconeogenesis, oxaloacetate => fructose-6P (M00003)
* Citrate cycle (TCA cycle, Krebs cycle) (M00009)
* Pyruvate oxidation, pyruvate => acetyl-CoA (M00307)

[Related pathways]
* Glycolysis / Gluconeogenesis; Ascorbate and aldarate metabolism; Fatty acid biosynthesis; Fatty acid degradation; Oxidative phosphorylation; Arginine biosynthesis; Alanine, aspartate and glutamate metabolism; Valine, leucine and isoleucine degradation; Tyrosine metabolism; D-Amino acid metabolism; Glyoxylate and dicarboxylate metabolism
